A KEGG organism pathway
Organism: Simiduia litorea (Prokaryotes > Bacteria > other Gammaproteobacteria > Simiduia)
Derived from the reference map by orthology, which does not show that the pathway is active here.
Only part of this genome's gene assignments is listed here.

## Reactions
  1-Hydroxymethylnaphthalene => 1-Naphthaldehyde. 1-Hydroxymethylnaphthalene + NAD+ <=> 1-Naphthaldehyde + NADH + H+ (R06917, EC 1.1.1.1). Catalysed by S-(hydroxymethyl)glutathione dehydrogenase / alcohol dehydrogenase: R50072_21210.
  (2-Naphthyl)methanol => 2-Naphthaldehyde. (2-Naphthyl)methanol + NAD+ <=> 2-Naphthaldehyde + NADH + H+ (R06927, EC 1.1.1.1). Catalysed by S-(hydroxymethyl)glutathione dehydrogenase / alcohol dehydrogenase: R50072_21210.

The pathway described above: Naphthalene degradation - Simiduia litorea
KEGG pathway slio00626
Class: Metabolism > Xenobiotics biodegradation and metabolism
